L-kynurenine degradation in Rhodoluna lacicola

Class: Amino-acid degradation. Proteins placed by automatic annotation (unreviewed entries).

Sub-pathway: L-alanine and anthranilate from L-kynurenine
Step 1 of 1: kynureninase (EC 3.7.1.3). Genes: Rhola_00011720 (A0A060JGV4)
  3-hydroxy-L-kynurenine + H2O = 3-hydroxyanthranilate + L-alanine + H(+) [RHEA:25143]
  L-kynurenine + H2O = anthranilate + L-alanine + H(+) [RHEA:16813]
